Cell cycle organisation > mitosis and meiosis > sister chromatid separation > spindle assembly checkpoint machinery > checkpoint protein (MAD2)
Sorghum bicolor, MapMan bin assignment (PLAZA 5.0)

Identifier: 13.3.4.5.4
Parent bin: Cell cycle organisation > mitosis and meiosis > sister chromatid separation > spindle assembly checkpoint machinery

Genes assigned to this bin (1):
- LOC8073686 (mitotic spindle checkpoint protein MAD2)
